Pathway: Cyanoamino acid metabolism - Parasphingorhabdus cellanae
KEGG pathway parj00460
Organism: Parasphingorhabdus cellanae (Prokaryotes > Bacteria > Alphaproteobacteria > Parasphingorhabdus)
Derived from the reference map by orthology, which does not show that the pathway is active here.
Only part of this genome's gene assignments is listed here.
Class: Metabolism > Metabolism of other amino acids

Reactions
alpha-Aminopropiononitrile => Alanine. alpha-Aminopropiononitrile + 2 H2O <=> Alanine + Ammonia (R03542, EC 3.5.5.1). Catalysed by nitrilase: J4G78_01470, J4G78_09875.
gamma-Amino-gamma-cyanobutanoate => Glutamate. gamma-Amino-gamma-cyanobutanoate + 2 H2O <=> Glutamate + Ammonia (R01887, EC 3.5.5.1). Catalysed by nitrilase: J4G78_01470, J4G78_09875.
L-Asparagine => L-Aspartate. L-Asparagine + H2O <=> L-Aspartate + Ammonia (R00485, EC 3.5.1.1). Catalysed by L-asparaginase: J4G78_12405; L-asparaginase / beta-aspartyl-peptidase: J4G78_16760.
3-Cyano-L-alanine => gamma-Glutamyl-beta-cyanoalanine. 3-Cyano-L-alanine + L-Glutamate <=> gamma-Glutamyl-beta-cyanoalanine + H2O (R03970, EC 2.3.2.2). Catalysed by gamma-glutamyltranspeptidase / glutathione hydrolase: ggt (J4G78_06225), J4G78_17095.
3-Aminopropiononitrile => gamma-Glutamyl-beta-aminopropiononitrile. 3-Aminopropiononitrile + L-Glutamate <=> gamma-Glutamyl-beta-aminopropiononitrile + H2O (R03971, EC 2.3.2.2). Catalysed by gamma-glutamyltranspeptidase / glutathione hydrolase: ggt, J4G78_17095.
Dhurrin => (S)-4-Hydroxymandelonitrile. Dhurrin + H2O <=> (S)-4-Hydroxymandelonitrile + beta-D-Glucose (R10035, EC 3.2.1.21). Catalysed by beta-glucosidase: J4G78_05880.
Glycine <=> L-Serine. 5,10-Methylenetetrahydrofolate + Glycine + H2O <=> Tetrahydrofolate + L-Serine (R00945, EC 2.1.2.1). Catalysed by glycine hydroxymethyltransferase: J4G78_17505.
Prunasin => Mandelonitrile. Prunasin + H2O <=> Mandelonitrile + D-Glucose (R02558, EC 3.2.1.21). Catalysed by beta-glucosidase: J4G78_05880.
Amygdalin => Prunasin. Prunasin + D-Glucose <=> Amygdalin + H2O (R02985, EC 3.2.1.21). Catalysed by beta-glucosidase: J4G78_05880.
Lotaustralin => (2R)-2-Hydroxy-2-methylbutanenitrile. Lotaustralin + H2O <=> (2R)-2-Hydroxy-2-methylbutanenitrile + beta-D-Glucose (R10039, EC 3.2.1.21). Catalysed by beta-glucosidase: J4G78_05880.
Linamarin => Acetone cyanohydrin. Linamarin + H2O <=> Acetone cyanohydrin + beta-D-Glucose (R10040, EC 3.2.1.21). Catalysed by beta-glucosidase: J4G78_05880.
